Organism: Nelumbo nucifera

Inferred computationally, by protein orthology, from the curated rice pathway; names of forms and residue numbers follow that pathway's proteins.

Steps:

Step 1. syn-copalyl diphosphate->stemar-13-ene
Equation: syn-copalyl diphosphate -> stemar-13-ene
Location: plastid stroma
Catalyst: NNU_00765-RA
Where:
  syn-copalyl diphosphate = 5alpha,9beta,10alpha-labda-8(20),13-dien-15-yl diphosphate

Members (1): NNU_00765-RA

Name of the pathway: Oryzalexin S biosynthesis
Plant Reactome R-NNU-1119521; GO: diterpene phytoalexin biosynthetic process (GO:0051502)

Part of: Secondary metabolism